signalling > calcium;protein > postranslational modification
Chlamydomonas reinhardtii, MapMan bin assignment (MapMan 3, JGI v5.5)

Parent bin: signalling > calcium;protein
Child terms with annotated genes: signalling > calcium;protein > postranslational modification > kinase;protein (5)

Genes assigned to this bin (3):
- CHLRE_06g260600v5 (uncharacterized protein)
- CHLRE_01g003524v5 (uncharacterized protein)
- CHLRE_01g009500v5 (uncharacterized protein)

Further genes annotated to more specific terms (5):
- CHLRE_01g036650v5 (uncharacterized protein)
- CHLRE_01g036700v5 (uncharacterized protein)
- CHLRE_06g265550v5 (uncharacterized protein)
- CHLRE_08g382800v5 (uncharacterized protein)
- CHLRE_12g527000v5 (uncharacterized protein)
